L-histidine biosynthesis in Variimorphobacter saccharofermentans

Class: Amino-acid biosynthesis. Proteins placed by automatic annotation (unreviewed entries).

Sub-pathway: L-histidine from 5-phospho-alpha-D-ribose 1-diphosphate
Step 1 of 9: ATP phosphoribosyltransferase (EC 2.4.2.17). Genes: hisG (H0486_09380, A0A839K0A8)
  1-(5-phospho-beta-D-ribosyl)-ATP + diphosphate = 5-phospho-alpha-D-ribose 1-diphosphate + ATP [RHEA:18473]
Step 3 of 9: phosphoribosyl-AMP cyclohydrolase (EC 3.5.4.19); phosphoribosyl-ATP diphosphatase (EC 3.6.1.31). Genes: hisI (H0486_09360, A0A839K0D3)
  1-(5-phospho-beta-D-ribosyl)-5'-AMP + H2O = 1-(5-phospho-beta-D-ribosyl)-5-[(5-phospho-beta-D-ribosylamino)methylideneamino]imidazole-4-carboxamide [RHEA:20049]
  1-(5-phospho-beta-D-ribosyl)-ATP + H2O = 1-(5-phospho-beta-D-ribosyl)-5'-AMP + diphosphate + H(+) [RHEA:22828]
Step 4 of 9: 1-(5-phosphoribosyl)-5-[(5-phosphoribosylamino)methylideneamino]imidazole-4-carboxamide isomerase (EC 5.3.1.16). Genes: hisA (H0486_09365, A0A839K0Y5)
  1-(5-phospho-beta-D-ribosyl)-5-[(5-phospho-beta-D-ribosylamino)methylideneamino]imidazole-4-carboxamide = 5-[(5-phospho-1-deoxy-D-ribulos-1-ylimino)methylamino]-1-(5-phospho-beta-D-ribosyl)imidazole-4-carboxamide [RHEA:15469]
Step 5 of 9: imidazole glycerol-phosphate synthase (EC 4.3.2.10). Genes: hisF (H0486_12500, A0A839K1B7)
  5-[(5-phospho-1-deoxy-D-ribulos-1-ylimino)methylamino]-1-(5-phospho-beta-D-ribosyl)imidazole-4-carboxamide + L-glutamine = D-erythro-1-(imidazol-4-yl)glycerol 3-phosphate + 5-amino-1-(5-phospho-beta-D-ribosyl)imidazole-4-carboxamide + L-glutamate + H(+) [RHEA:24793]
Step 5 of 9: imidazole glycerol-phosphate synthase (EC 4.3.2.10); glutaminase (EC 3.5.1.2). Genes: hisH (H0486_12505, A0A839K251)
  5-[(5-phospho-1-deoxy-D-ribulos-1-ylimino)methylamino]-1-(5-phospho-beta-D-ribosyl)imidazole-4-carboxamide + L-glutamine = D-erythro-1-(imidazol-4-yl)glycerol 3-phosphate + 5-amino-1-(5-phospho-beta-D-ribosyl)imidazole-4-carboxamide + L-glutamate + H(+) [RHEA:24793]
  L-glutamine + H2O = L-glutamate + NH4(+) [RHEA:15889]
Step 6 of 9: imidazoleglycerol-phosphate dehydratase (EC 4.2.1.19). Genes: hisB (H0486_09370, A0A839K0Y3)
  D-erythro-1-(imidazol-4-yl)glycerol 3-phosphate = 3-(imidazol-4-yl)-2-oxopropyl phosphate + H2O [RHEA:11040]
Step 7 of 9: histidinol-phosphate transaminase (EC 2.6.1.9). Genes: hisC (H0486_03490, A0A839JXJ0)
  L-histidinol phosphate + 2-oxoglutarate = 3-(imidazol-4-yl)-2-oxopropyl phosphate + L-glutamate [RHEA:23744]
Step 8 of 9: histidinol-phosphatase (EC 3.1.3.15). Genes: H0486_05520 (A0A839JZE2), H0486_07925 (A0A839K0U0), H0486_17045 (A0A839K5I2)
  L-histidinol phosphate + H2O = L-histidinol + phosphate [RHEA:14465]
Step 9 of 9: histidinol dehydrogenase (EC 1.1.1.23). Genes: hisD (H0486_09375, A0A839K262)
  L-histidinol + 2 NAD(+) + H2O = L-histidine + 2 NADH + 3 H(+) [RHEA:20641]

Not placed at a step:
Other members. Genes: hisZ (H0486_09385, A0A839K335)
